EMBL GEMs Streptomyces xiamenensis 318: Phosphate and sulfur
Organism: Streptomyces xiamenensis 318
3 reactions and 1 gene.
The model file names no subsystems; reactions are grouped by the subsystem or pathway that their identifiers have in BiGG, VMH, KEGG or MetaCyc, so a group may be only a fragment of its pathway.

reaction | equation | compartment | EC | gene rule | PMID
FmnRD dependent monooxygenase  methanesulfonate | Methanesulfonate + O2 + Flavin mononucleotide reduced => Formaldehyde + FMN + H+ + H2O + Sulfite | cytosol | - | SXIM_RS12965 | -
FMN dependent monooxygenase  hexanesulfonate | O2 + Flavin mononucleotide reduced + Hexanesulfonate => FMN + H+ + H2O + Sulfite + Hexanal | cytosol | - | SXIM_RS12965 | -
FMN dependent monooxygenase  taurine | O2 + Taurine + Flavin mononucleotide reduced => FMN + H+ + H2O + Sulfite + Aminoacetaldehyde | cytosol | - | SXIM_RS12965 | -